Protein biosynthesis > ribosome biogenesis > small ribosomal subunit (SSU) > SSU processome > pre-40S ribosomal subunit nuclear assembly > assembly factor (RRP5)
Spirodela polyrhiza, MapMan bin assignment (PLAZA 5.0)

Identifier: 17.1.3.2.1.9
Parent bin: Protein biosynthesis > ribosome biogenesis > small ribosomal subunit (SSU) > SSU processome > pre-40S ribosomal subunit nuclear assembly

Genes assigned to this bin (1):
- Spipo9G0011200
